Sulfur metabolism in Eggerthella sp 1 3 56FAA
Subsystem of AGORA2 Eggerthella sp 1 3 56FAA, a genome-scale metabolic model of Eggerthella sp 1 3 56FAA, version 2.01. It holds 3 reactions and 9 genes.

1. Thiosulfate reductase (2-demethylmenaquinone)
   2-Demethylmenaquinol 8 [cytosol] + thiosulfate(2-) [extracellular space] => 2-Demethylmenaquinone 8 [cytosol] + Hydrogen sulfide [extracellular space] + Sulfite [extracellular space]
   Genes: (HMPREF1023_01042 and HMPREF1023_01042) or (HMPREF1023_01164 and HMPREF1023_01163 and HMPREF1023_01162) or (HMPREF1023_01877 and HMPREF1023_01878 and HMPREF1023_01879)

2. Thiosulfate reductase (Menaquinol)
   Menaquinol 8 [cytosol] + thiosulfate(2-) [extracellular space] => Hydrogen sulfide [extracellular space] + Menaquinone 8 [cytosol] + Sulfite [extracellular space]
   Genes: (HMPREF1023_01042 and HMPREF1023_01042) or (HMPREF1023_01164 and HMPREF1023_01163 and HMPREF1023_01162) or (HMPREF1023_01877 and HMPREF1023_01878 and HMPREF1023_01879)

3. Thioredoxin reductase (EC 1.8.1.9)
   H+ + NADPH + Oxidized thioredoxin <=> NADP+ + Reduced thioredoxin  (cytosol)
   Genes: 665943.3.peg.770 or 665943.3.peg.935